Pantothenate/CoA biosynthesis in Cryomorphaceae bacterium ECT2AJA-044

Genome GCA_017798125.1 (Bacteroidota); 6 of 13 orthologous groups present.

- PanB, Ketopantoate hydroxymethyltransferase (COG0413; EC 2.1.2.11): HZ996_09130 (QTN39293.1, 272 aa)
- PanD, Aspartate 1-decarboxylase (COG0853; EC 4.1.1.11): HZ996_02800 (QTN38111.1, 116 aa)
- PanC, Pantothenate synthetase (pantoate--beta-alanine ligase, AMP-forming) (COG0414; EC 6.3.2.1): HZ996_02795 (QTN38110.1, 282 aa)
- CoaBC, Phosphopantothenoylcysteine synthetase (COG0452; EC 4.1.1.36;EC 6.3.2.5): HZ996_09465 (QTN39356.1, 402 aa)
- CoaD, Phosphopantetheine adenylyltransferase (COG0669; EC 2.7.7.3): HZ996_12225 (QTN39879.1, 151 aa)
- CoaE, Dephospho-CoA kinase (COG0237; EC 2.7.1.24): HZ996_12480 (QTN39925.1, 196 aa)
Not found in this genome: PanE (COG1893), GadA (COG0076), aPPS (COG1701), CoaA (COG1072), PanK (COG5146), PoK (COG1829), CAB4 (COG1019)
